A KEGG organism pathway
Organism: Erysipelothrix inopinata (Prokaryotes > Bacteria > other Bacillota > Erysipelothrix)
Genes are placed on KEGG's reference pathway by orthology. The organism may not use every step.

## Reaction sequence 1
(1) UDP-N-acetyl-alpha-D-glucosamine => UDP-2-acetamido-2,6-dideoxy-beta-L-arabino-hexos-4-ulose. UDP-N-acetyl-alpha-D-glucosamine <=> UDP-2-acetamido-2,6-dideoxy-beta-L-arabino-hexos-4-ulose + H2O (R09697, EC 4.2.1.115). Catalysed by UDP-N-acetylglucosamine 4,6-dehydratase: H9L01_00370, H9L01_07860.
(2) UDP-2-acetamido-2,6-dideoxy-beta-L-arabino-hexos-4-ulose <=> UDP-2-acetamido-2,6-dideoxy-beta-L-lyxo-4-hexulose (R12553, EC 1.1.1.367). Catalysed by UDP-2-acetamido-2,6-beta-L-arabino-hexul-4-ose reductase: H9L01_07865.
(3) UDP-2-acetamido-2,6-dideoxy-beta-L-lyxo-4-hexulose => UDP-2-acetamido-2,6-dideoxy-beta-L-talose. UDP-2-acetamido-2,6-dideoxy-beta-L-lyxo-4-hexulose + NADPH + H+ <=> UDP-2-acetamido-2,6-dideoxy-beta-L-talose + NADP+ (R12552, EC 1.1.1.367). Catalysed by UDP-2-acetamido-2,6-beta-L-arabino-hexul-4-ose reductase: H9L01_07865.
(4) UDP-2-acetamido-2,6-dideoxy-beta-L-talose <=> UDP-N-acetyl-beta-L-fucosamine (R10676, EC 5.1.3.28). Catalysed by UDP-N-acetyl-L-fucosamine synthase: wecB (H9L01_07870).

## Reaction sequence 2
(1) UDP-N-acetyl-alpha-D-glucosamine => UDP-N-acetyl-2-amino-2-deoxy-D-glucuronate. UDP-N-acetyl-alpha-D-glucosamine + 2 NAD+ + H2O <=> UDP-N-acetyl-2-amino-2-deoxy-D-glucuronate + 2 NADH + 2 H+ (R00421, EC 1.1.1.136). Catalysed by UDP-N-acetyl-D-glucosamine/UDP-N-acetyl-D-galactosamine dehydrogenase: H9L01_07830.
(2) UDP-N-acetyl-2-amino-2-deoxy-D-glucuronate <=> UDP-N-acetyl-D-galactosaminuronic acid (R08706, EC 5.1.3.45). Catalysed by UDP-N-acetylglucosamine/UDP-N-acetyl-alpha-D-glucosaminouronate 4-epimerase: H9L01_07835.
(3) From the substrate of step 1: UDP-N-acetyl-alpha-D-glucosamine <=> UDP-N-acetyl-D-galactosamine (R00418, EC 5.1.3.7). Catalysed by UDP-N-acetylglucosamine/UDP-N-acetyl-alpha-D-glucosaminouronate 4-epimerase: H9L01_07835.
(4) UDP-N-acetyl-D-galactosamine => UDP-N-acetyl-D-galactosaminuronic acid. UDP-N-acetyl-D-galactosamine + 2 NAD+ + H2O <=> UDP-N-acetyl-D-galactosaminuronic acid + 2 NADH + 2 H+ (R06894, EC 1.1.1.-). Catalysed by UDP-N-acetyl-D-glucosamine/UDP-N-acetyl-D-galactosamine dehydrogenase: H9L01_07830.

## Further reactions
  N-Acetyl-alpha-D-glucosamine 1-phosphate => UDP-N-acetyl-alpha-D-glucosamine. UTP + N-Acetyl-alpha-D-glucosamine 1-phosphate <=> Diphosphate + UDP-N-acetyl-alpha-D-glucosamine (R00416, EC 2.7.7.23). Catalysed by bifunctional UDP-N-acetylglucosamine pyrophosphorylase / glucosamine-1-phosphate N-acetyltransferase: glmU (H9L01_02650).

## Other genes on the map
  galE (H9L01_07745): UDP-glucose 4-epimerase GalE [K01784; EC 5.1.3.2]
  H9L01_01135: class I mannose-6-phosphate isomerase [K01809; EC 5.3.1.8]

Name of this pathway: O-Antigen nucleotide sugar biosynthesis - Erysipelothrix inopinata
KEGG pathway eio00541
Class: Metabolism > Glycan biosynthesis and metabolism

## Modules complete in this genome
  UDP-L-FucNAc biosynthesis, UDP-GlcNAc => UDP-L-FucNAc (M00923)
  UDP-GalNAcA biosynthesis, UDP-GlcNAc => UDP-GalNAcA (M01036)
